# Mycolic acid biosynthesis - Streptococcus oriscaviae
KEGG pathway sos00074
Organism: Streptococcus oriscaviae (Prokaryotes > Bacteria > Bacilli > Streptococcus)
Projected from a reference pathway through KEGG orthologs, so not all of it need apply to this organism.
Class: Metabolism > Lipid metabolism

Reactions:
* Malonyl-CoA + Acyl-carrier protein => Malonyl-[acyl-carrier protein]. Malonyl-CoA + Acyl-carrier protein <=> CoA + Malonyl-[acyl-carrier protein] (R01626, EC 2.3.1.39). Catalysed by [acyl-carrier-protein] S-malonyltransferase: fabD (INT76_05095).
* Apo-[acyl-carrier protein] => Acyl-carrier protein. CoA + Apo-[acyl-carrier protein] <=> Adenosine 3',5'-bisphosphate + Acyl-carrier protein (R01625, EC 2.7.8.7). Catalysed by holo-[acyl-carrier protein] synthase: INT76_05145.

Other genes on the map:
* INT76_05105: acyl carrier protein [K02078]
* INT76_07020: acyl carrier protein [K02078]
